Propanoate degradation in Pseudoxanthomonas wuyuanensis

Class: Organic acid metabolism. Proteins placed by automatic annotation (unreviewed entries).

Member: aconitate hydratase (EC 4.2.1.3); 2-methylcitrate dehydratase (EC 4.2.1.79). Genes: SAMN06296416_104176 (A0A286D7D2)
  citrate = D-threo-isocitrate [RHEA:10336]
  (2S,3S)-2-methylcitrate = 2-methyl-cis-aconitate + H2O [RHEA:17725]
Member: aconitate hydratase (EC 4.2.1.3); 2-methylisocitrate dehydratase (EC 4.2.1.99). Genes: SAMN06296416_101601 (A0A286CYF7)
  citrate = D-threo-isocitrate [RHEA:10336]
  (2S,3R)-3-hydroxybutane-1,2,3-tricarboxylate = 2-methyl-cis-aconitate + H2O [RHEA:17941]
Member: methylisocitrate lyase (EC 4.1.3.30). Genes: prpB (SAMN06296416_104194, A0A286D7J6)
  (2S,3R)-3-hydroxybutane-1,2,3-tricarboxylate = pyruvate + succinate [RHEA:16809]
